Pathway: Exopolysaccharide biosynthesis - Hydrogenimonas sp. MAG
KEGG pathway hyo00543
Organism: Hydrogenimonas sp. MAG (Prokaryotes > Bacteria > Campylobacterota > Hydrogenimonas)
Derived from the reference map by orthology, which does not show that the pathway is active here.
Class: Metabolism > Glycan biosynthesis and metabolism

## Genes
- NNO_0488: undecaprenyl-phosphate N-acetylglucosaminyl 1-phosphate transferase [K02851; EC 2.7.8.33, 2.7.8.35]
- NNO_0467: probable poly(beta-D-mannuronate) O-acetylase [K19294]
- NNO_0619: glycosyl transferase, group 2 family protein [K11936; EC 2.4.1.-]
- NNO_0818: serine acetyltransferase [K00640; EC 2.3.1.30]
